# Protein translocation > mitochondrion > inner mitochondrion membrane TIM22 insertion system

Organism: Lonicera japonica
Source: MapMan bin assignment (PLAZA 5.0)

Protein translocation > mitochondrion > inner mitochondrion membrane TIM22 insertion system > component Tim22 (2):
Lj2A1091T51 Lj1A128T43

Identifier: 23.2.4
Parent bin: Protein translocation > mitochondrion
Child terms with annotated genes: Protein translocation > mitochondrion > inner mitochondrion membrane TIM22 insertion system > component Tim22 (2)
